# Alanine, aspartate and glutamate metabolism - Aquiluna borgnonia
KEGG pathway aqg00250
Organism: Aquiluna borgnonia (Prokaryotes > Bacteria > Actinomycetota > Aquiluna)
Genes are placed on KEGG's reference pathway by orthology. The organism may not use every step.
Class: Metabolism > Amino acid metabolism

GABA (gamma-Aminobutyrate) shunt (module M00027, partly present):
(1) L-Glutamate => 4-Aminobutanoate. Reaction R00261. No gene is listed for this step.
(2) 4-Aminobutanoate <=> Succinate semialdehyde. 4-Aminobutanoate + 2-Oxoglutarate <=> Succinate semialdehyde + L-Glutamate (R01648, EC 2.6.1.19). Catalysed by 4-aminobutyrate aminotransferase / (S)-3-amino-2-methylpropionate transaminase / 5-aminovalerate transaminase: gabT (HRU87_04715).
(3) Succinate semialdehyde => Succinate. Succinate semialdehyde + NAD+ + H2O <=> Succinate + NADH + H+ (R00713, EC 1.2.1.16). Catalysed by succinate-semialdehyde dehydrogenase / glutarate-semialdehyde dehydrogenase: HRU87_00515, HRU87_05040. Alternatively: Succinate semialdehyde + NADP+ + H2O <=> Succinate + NADPH + H+ (R00714, EC 1.2.1.16, 1.2.1.79). Catalysed by succinate-semialdehyde dehydrogenase / glutarate-semialdehyde dehydrogenase: HRU87_00515, HRU87_05040.

Further reactions:
L-Glutamate <=> Ammonia + 2-Oxoglutarate. L-Glutamate + NADP+ + H2O <=> 2-Oxoglutarate + Ammonia + NADPH + H+ (R00248, EC 1.4.1.13). Catalysed by glutamate synthase (NADPH) large chain: gltB (HRU87_03705); glutamate synthase (NADPH) small chain: HRU87_03710.
L-Glutamine + 2-Oxoglutarate => L-Glutamate. 2 L-Glutamate + NADP+ <=> L-Glutamine + 2-Oxoglutarate + NADPH + H+ (R00114, EC 1.4.1.13). Catalysed by glutamate synthase (NADPH) large chain: gltB; glutamate synthase (NADPH) small chain: HRU87_03710.
L-Glutamate => L-Glutamine. ATP + L-Glutamate + Ammonia <=> ADP + Orthophosphate + L-Glutamine (R00253, EC 6.3.1.2). Catalysed by glutamine synthetase: glnA (HRU87_03235), glnA (HRU87_03245), HRU87_05460.
L-Glutamine => Ammonia + L-Glutamate. L-Glutamine + H2O <=> L-Glutamate + Ammonia (R00256, EC 3.5.1.2, 6.3.5.5). Catalysed by carbamoyl-phosphate synthase large subunit: carB (HRU87_03600); carbamoyl-phosphate synthase small subunit: carA (HRU87_03595); phosphoribosylformylglycinamidine synthase subunit PurQ / glutaminase: purQ (HRU87_00380).
L-Glutamine => Carbamoyl phosphate. 2 ATP + L-Glutamine + HCO3- + H2O <=> 2 ADP + Orthophosphate + L-Glutamate + Carbamoyl phosphate (R00575, EC 6.3.5.5). Catalysed by carbamoyl-phosphate synthase large subunit: carB; carbamoyl-phosphate synthase small subunit: carA.
L-Glutamine => D-Glucosamine 6-phosphate. L-Glutamine + D-Fructose 6-phosphate <=> L-Glutamate + D-Glucosamine 6-phosphate (R00768, EC 2.6.1.16). Catalysed by glutamine---fructose-6-phosphate transaminase (isomerizing): glmS (HRU87_00910).
L-Glutamine => 5-Phosphoribosylamine. 5-Phosphoribosylamine + Diphosphate + L-Glutamate <=> L-Glutamine + 5-Phospho-alpha-D-ribose 1-diphosphate + H2O (R01072, EC 2.4.2.14). Catalysed by amidophosphoribosyltransferase: HRU87_06580.
(S)-1-Pyrroline-5-carboxylate <=> L-Glutamate. (S)-1-Pyrroline-5-carboxylate + NAD+ + 2 H2O <=> L-Glutamate + NADH + H+ (R00707, EC 1.2.1.88). Catalysed by RHH-type transcriptional regulator, proline utilization regulon repressor / proline dehydrogenase / delta 1-pyrroline-5-carboxylate dehydrogenase: HRU87_02585.
(S)-1-Pyrroline-5-carboxylate <=> L-Glutamate. (S)-1-Pyrroline-5-carboxylate + NADP+ + 2 H2O <=> L-Glutamate + NADPH + H+ (R00708, EC 1.2.1.88). Catalysed by RHH-type transcriptional regulator, proline utilization regulon repressor / proline dehydrogenase / delta 1-pyrroline-5-carboxylate dehydrogenase: HRU87_02585.
Pyruvate => L-Alanine. L-Alanine + NAD+ + H2O <=> Pyruvate + Ammonia + NADH + H+ (R00396, EC 1.4.1.1). Catalysed by alanine dehydrogenase: ald (HRU87_02740).
L-Aspartate <=> Oxaloacetate. L-Aspartate + 2-Oxoglutarate <=> Oxaloacetate + L-Glutamate (R00355, EC 2.6.1.1). Catalysed by aspartate aminotransferase: HRU87_06145.
L-Aspartate => Fumarate. L-Aspartate <=> Fumarate + Ammonia (R00490, EC 4.3.1.1). Catalysed by aspartate ammonia-lyase: HRU87_01640.
L-Aspartate => N6-(1,2-Dicarboxyethyl)-AMP. GTP + IMP + L-Aspartate <=> GDP + Orthophosphate + N6-(1,2-Dicarboxyethyl)-AMP (R01135, EC 6.3.4.4). Catalysed by adenylosuccinate synthase: HRU87_00245.
N6-(1,2-Dicarboxyethyl)-AMP => Fumarate. N6-(1,2-Dicarboxyethyl)-AMP <=> Fumarate + AMP (R01083, EC 4.3.2.2). Catalysed by adenylosuccinate lyase: purB (HRU87_06985).
L-Aspartate => N-Carbamoyl-L-aspartate. Carbamoyl phosphate + L-Aspartate <=> Orthophosphate + N-Carbamoyl-L-aspartate (R01397, EC 2.1.3.2). Catalysed by aspartate carbamoyltransferase catalytic subunit: HRU87_03580.
L-Aspartate => N-(L-Arginino)succinate. ATP + L-Citrulline + L-Aspartate <=> AMP + Diphosphate + N-(L-Arginino)succinate (R01954, EC 6.3.4.5). Catalysed by argininosuccinate synthase: argG (HRU87_02685).
N-(L-Arginino)succinate => Fumarate. N-(L-Arginino)succinate <=> Fumarate + L-Arginine (R01086, EC 4.3.2.1). Catalysed by argininosuccinate lyase: argH (HRU87_04415).
